Heme biosynthesis in Polymorphobacter megasporae PAMC 29362

Genome GCF_018982885.2 (Alphaproteobacteria); 10 of 14 orthologous groups present.

- GlnS, Glutamyl-tRNA synthetase (COG0008; EC 6.1.1.17): KTC28_RS12740 (WP_216707538.1, 478 aa), KTC28_RS16410 (WP_216709906.1, 450 aa)
- HemB, Delta-aminolevulinic acid dehydratase (porphobilinogen synthase) (COG0113; EC 4.2.1.24): KTC28_RS13305 (WP_216707630.1, 330 aa)
- HemC, Porphobilinogen deaminase (COG0181; EC 2.5.1.61): KTC28_RS03995 (WP_216710255.1, 302 aa)
- HemD, Uroporphyrinogen-III synthase (COG1587; EC 4.2.1.75): KTC28_RS03990 (WP_216710254.1, 225 aa)
- HemE, Uroporphyrinogen-III decarboxylase (COG0407; EC 4.1.1.37): KTC28_RS04120 (WP_216710278.1, 347 aa)
- HemF, Coproporphyrinogen III oxidase, oxygen-dependent (COG0408; EC 1.3.3.3): KTC28_RS08290 (WP_216708465.1, 285 aa)
- HemN, Coproporphyrinogen III oxidase, SAM-dependent (COG0635; EC 1.3.98.3): KTC28_RS07230 (WP_216708281.1, 378 aa)
- HemJ, Protoporphyrinogen oxidase HemJ (COG1981; EC 1.3.99.-): KTC28_RS04125 (WP_216710279.1, 146 aa)
- HemH, Protoheme ferro-lyase (ferrochelatase) (COG0276; EC 4.99.1.1): KTC28_RS03405 (WP_216709733.1, 338 aa)
- CysG2, Siroheme synthase (precorrin-2 oxidase/ferrochelatase domain) (COG1648; EC 1.3.1.76): KTC28_RS02885 (WP_216709643.1, 252 aa)
Not found in this genome: HemA (COG0373), HemL (COG0001), FldA (COG0716), HemY (COG1232)
